Organism: Malassezia vespertilionis. Proteins placed by automatic annotation (unreviewed entries).

Sub-pathway: L-alanine and anthranilate from L-kynurenine
Step 1 of 1: kynureninase (EC 3.7.1.3). Genes: BNA5 (MVES_000717, A0A2N1JGF0)
  3-hydroxy-L-kynurenine + H2O = 3-hydroxyanthranilate + L-alanine + H(+) [RHEA:25143]
  L-kynurenine + H2O = anthranilate + L-alanine + H(+) [RHEA:16813]

Pathway: L-kynurenine degradation (amino-acid degradation) in Malassezia vespertilionis.
